IMP biosynthesis via salvage pathway in Litoreibacter janthinus

Class: Purine metabolism. Proteins placed by automatic annotation (unreviewed entries).

Sub-pathway: IMP from hypoxanthine
Step 1 of 1: hypoxanthine phosphoribosyltransferase (EC 2.4.2.8). Genes: SAMN04488002_2359 (A0A1I6H220)
  IMP + diphosphate = hypoxanthine + 5-phospho-alpha-D-ribose 1-diphosphate [RHEA:17973]
  GMP + diphosphate = guanine + 5-phospho-alpha-D-ribose 1-diphosphate [RHEA:25424]
